# Vitamin B6 metabolism - Leptopilina heterotoma
KEGG pathway lht00750
Organism: Leptopilina heterotoma (Eukaryotes > Animals > Insects > Hymenoptera)
The steps and any description are KEGG's general ones. This genome's genes are matched to them by orthology.
Only part of this genome's gene assignments is listed here.
Class: Metabolism > Metabolism of cofactors and vitamins

Reactions:
2-Oxo-3-hydroxy-4-phosphobutanoate <=> O-Phospho-4-hydroxy-L-threonine. O-Phospho-4-hydroxy-L-threonine + 2-Oxoglutarate <=> 2-Oxo-3-hydroxy-4-phosphobutanoate + L-Glutamate (R05085, EC 2.6.1.52). Catalysed by phosphoserine aminotransferase: 122502140.
Pyridoxine phosphate => Pyridoxal phosphate. Pyridoxine phosphate + Oxygen <=> Hydrogen peroxide + Pyridoxal phosphate (R00278, EC 1.4.3.5). Catalysed by pyridoxamine 5'-phosphate oxidase: 122501334, 122502956.
Pyridoxal => Pyridoxal phosphate. ATP + Pyridoxal <=> ADP + Pyridoxal phosphate (R00174, EC 2.7.1.35). Catalysed by pyridoxine kinase: Pdxk (122502192).
Pyridoxal phosphate => Pyridoxal. Pyridoxal phosphate + H2O <=> Pyridoxal + Orthophosphate (R00173, EC 3.1.3.74). Catalysed by pyridoxal phosphate phosphatase PHOSPHO2: 122511103.
Pyridoxine <=> Pyridoxal. Pyridoxine + Oxygen <=> Pyridoxal + Hydrogen peroxide (R01711, EC 1.4.3.5). Catalysed by pyridoxamine 5'-phosphate oxidase: 122501334, 122502956.
Pyridoxine => Pyridoxine phosphate. ATP + Pyridoxine <=> ADP + Pyridoxine phosphate (R01909, EC 2.7.1.35). Catalysed by pyridoxine kinase: Pdxk.
Pyridoxine phosphate => Pyridoxine. Pyridoxine + Orthophosphate <=> Pyridoxine phosphate + H2O (R01911, EC 3.1.3.74). Catalysed by pyridoxal phosphate phosphatase PHOSPHO2: 122511103.
Pyridoxamine phosphate => Pyridoxal phosphate. Pyridoxamine phosphate + H2O + Oxygen <=> Pyridoxal phosphate + Ammonia + Hydrogen peroxide (R00277, EC 1.4.3.5). Catalysed by pyridoxamine 5'-phosphate oxidase: 122501334, 122502956.
Pyridoxamine <=> Pyridoxal. Pyridoxamine + H2O + Oxygen <=> Pyridoxal + Ammonia + Hydrogen peroxide (R01710, EC 1.4.3.5). Catalysed by pyridoxamine 5'-phosphate oxidase: 122501334, 122502956.
Pyridoxamine => Pyridoxamine phosphate. ATP + Pyridoxamine <=> ADP + Pyridoxamine phosphate (R02493, EC 2.7.1.35). Catalysed by pyridoxine kinase: Pdxk.
Pyridoxamine phosphate => Pyridoxamine. Pyridoxamine + Orthophosphate <=> Pyridoxamine phosphate + H2O (R02494, EC 3.1.3.74). Catalysed by pyridoxal phosphate phosphatase PHOSPHO2: 122511103.
